# Sulfur metabolism - Thomasclavelia spiroformis
KEGG pathway tsf00920
Organism: Thomasclavelia spiroformis (Prokaryotes > Bacteria > other Bacillota > Thomasclavelia)
Projected from a reference pathway through KEGG orthologs, so not all of it need apply to this organism.
Class: Metabolism > Energy metabolism

Sulfur is an essential element for life and the metabolism of organic sulfur compounds plays an important role in the global sulfur cycle. Sulfur occurs in various oxidation states ranging from +6 in sulfate to -2 in sulfide (H2S). Sulfate reduction can occur in both an energy consuming assimilatory pathway and an energy producing dissimilatory pathway. The assimilatory pathway, which is found in a wide range of organisms, produces reduced sulfur compounds for the biosynthesis of S-containing amino acids and does not lead to direct excretion of sulfide. In the dissimilatory pathway, which is restricted to obligatory anaerobic bacterial and archaeal lineages, sulfate (or sulfur) is the terminal electron acceptor of the respiratory chain producing large quantities of inorganic sulfide. Both pathways start from the activation of sulfate by reaction with ATP to form adenylyl sulfate (APS). In the assimilatory pathway APS is converted to 3'-phosphoadenylyl sulfate (PAPS) and then reduced to sulfite, and sulfite is further reduced to sulfide by the assimilatory sulfite reductase. In the dissimilatory pathway APS is directly reduced to sulfite, and sulfite is further reduced to sulfide by the dissimilatory sulfite reductase. The capacity for oxidation of sulfur is quite widespread among bacteria and archaea, comprising phototrophs and chemolithoautotrophs. The SOX (sulfur-oxidation) system is a well-known sulfur oxidation pathway and is found in both photosynthetic and non-photosynthetic sulfur-oxidizing bacteria. Green sulfur bacteria and purple sulfur bacteria carry out anoxygenic photosynthesis with reduced sulfur compounds such as sulfide and elemental sulfur, as well as thiosulfate (in some species with the SOX system), as the electron donor for photoautotrophic growth. In some chemolithoautotrophic sulfur oxidizers (such as Thiobacillus denitrificans), it has been suggested that dissimilatory sulfur reduction enzymes operate in the reverse direction, forming a sulfur oxidation pathway from sulfite to APS and then to sulfate.

Cysteine biosynthesis, serine => cysteine (module M00021, complete in this genome):
(1) L-Serine => O-Acetyl-L-serine. L-Serine + Acetyl-CoA <=> O-Acetyl-L-serine + CoA (R00586, EC 2.3.1.30). Catalysed by serine O-acetyltransferase: cysE (NQ543_01915).
(2) O-Acetyl-L-serine + Hydrogen sulfide => L-Cysteine. O-Acetyl-L-serine + Hydrogen sulfide <=> L-Cysteine + Acetate (R00897, EC 2.5.1.47). Catalysed by cysteine synthase: cysK (NQ543_02910).

Further reactions:
3'-Phosphoadenylyl sulfate => Adenylyl sulfate. 3'-Phosphoadenylyl sulfate + H2O <=> Adenylyl sulfate + Orthophosphate (R00508, EC 3.1.3.7). Catalysed by bifunctional oligoribonuclease and PAP phosphatase NrnA: NQ543_07750.
L-Homoserine => O-Succinyl-L-homoserine. Succinyl-CoA + L-Homoserine <=> CoA + O-Succinyl-L-homoserine (R01777, EC 2.3.1.46). Catalysed by homoserine O-succinyltransferase/O-acetyltransferase: metA (NQ543_02860).

Modules complete in this genome:
Cysteine biosynthesis, serine => cysteine (M00021)
